Organism: Candidatus Nanohalobia archaeon BNXNv, genome GCA_029232205.1 (Other_Archaea); 1 of 12 orthologous groups of one pathway present.

- TadB, Flp/Tad pilus assembly platform protein TadB (COG4965): HBNXNv_0387 (WEL23242.1, 350 aa)
Not found in this genome: CpaA (COG4960), CpaB (COG3745), CpaC (COG4964), CpaE (COG4963), CpaF (COG4962), Flp (COG3847), RcpB (COG6008), TadC (COG2064), TadD (COG5010), TadE (COG4961), TadF (COG6007)

Pathway or system: Flp/Tad pili.
